RNA biosynthesis > transcriptional regulation > GRF-GIF transcription factor complex
Manihot esculenta, MapMan bin assignment (MapMan store resource 540)

Identifier: 15.5.50
Parent bin: RNA biosynthesis > transcriptional regulation
Child terms with annotated genes: RNA biosynthesis > transcriptional regulation > GRF-GIF transcription factor complex > component GRF (15); RNA biosynthesis > transcriptional regulation > GRF-GIF transcription factor complex > cofactor component GIF (5)

RNA biosynthesis > transcriptional regulation > GRF-GIF transcription factor complex > component GRF (15):
- LOC110603479 (growth-regulating factor 1)
- LOC110605932 (growth-regulating factor 1)
- LOC110610831 (growth-regulating factor 1)
- LOC110614036 (growth-regulating factor 5)
- LOC110614612 (growth-regulating factor 9)
- LOC110614791 (growth-regulating factor 6)
- LOC110616293 (growth-regulating factor 4)
- LOC110620525 (growth-regulating factor 4)
- LOC110621057 (growth-regulating factor 3)
- LOC110621938 (growth-regulating factor 7)
- LOC110622727 (growth-regulating factor 9)
- LOC110627008 (growth-regulating factor 10)
- LOC110627059 (growth-regulating factor 5)
- LOC110628872 (growth-regulating factor 2)
- manes.09g059500

RNA biosynthesis > transcriptional regulation > GRF-GIF transcription factor complex > cofactor component GIF (5):
- LOC110614149 (GRF1-interacting factor 3)
- LOC110615799 (GRF1-interacting factor 3)
- LOC110620226 (GRF1-interacting factor 1)
- LOC110620801 (GRF1-interacting factor 3)
- manes.09g150200
